L-isoleucine biosynthesis in Hymenobacter luteus

Class: Amino-acid biosynthesis. Proteins placed by automatic annotation (unreviewed entries).

Sub-pathway: L-isoleucine from 2-oxobutanoate
Step 1 of 4: acetolactate synthase (EC 2.2.1.6). Genes: HNQ93_003667 (A0A7W9T3B2), HNQ93_003666 (A0A7W9T3K5)
  2 pyruvate + H(+) = (2S)-2-acetolactate + CO2 [RHEA:25249]
Step 3 of 4: dihydroxy-acid dehydratase (EC 4.2.1.9). Genes: ilvD (HNQ93_003665, A0A7W9T3G0)
  (2R,3R)-2,3-dihydroxy-3-methylpentanoate = (S)-3-methyl-2-oxopentanoate + H2O [RHEA:27694]
  (2R)-2,3-dihydroxy-3-methylbutanoate = 3-methyl-2-oxobutanoate + H2O [RHEA:24809]
Step 4 of 4: branched-chain-amino-acid transaminase (EC 2.6.1.42). Genes: ilvE (HNQ93_003664, A0A7W9WCE3)
  L-leucine + 2-oxoglutarate = 4-methyl-2-oxopentanoate + L-glutamate [RHEA:18321]
  L-valine + 2-oxoglutarate = 3-methyl-2-oxobutanoate + L-glutamate [RHEA:24813]
  L-isoleucine + 2-oxoglutarate = (S)-3-methyl-2-oxopentanoate + L-glutamate [RHEA:24801]
Step 4 of 4: branched-chain-amino-acid transaminase (EC 2.6.1.42). Genes: HNQ93_000192 (A0A7W9SWV3)
  L-valine + 2-oxoglutarate = 3-methyl-2-oxobutanoate + L-glutamate [RHEA:24813]
  L-leucine + 2-oxoglutarate = 4-methyl-2-oxopentanoate + L-glutamate [RHEA:18321]
  L-isoleucine + 2-oxoglutarate = (S)-3-methyl-2-oxopentanoate + L-glutamate [RHEA:24801]

Not placed at a step:
Other members. Genes: HNQ93_003668 (A0A7W9T494)
